L-isoleucine biosynthesis in Rhodococcus pyridinivorans

Class: Amino-acid biosynthesis. Proteins placed by automatic annotation (unreviewed entries).

Sub-pathway: 2-oxobutanoate from L-threonine
Step 1 of 1: threonine ammonia-lyase (EC 4.3.1.19). Genes: ilvA (INP59_13720, A0A7M2XJ80)
  L-threonine = 2-oxobutanoate + NH4(+) [RHEA:22108]

Sub-pathway: L-isoleucine from 2-oxobutanoate
Step 1 of 4: acetolactate synthase (EC 2.2.1.6). Genes: INP59_15230 (A0A7T7LEV7), ilvN (INP59_15225, A0A7T7LEX0)
  2 pyruvate + H(+) = (2S)-2-acetolactate + CO2 [RHEA:25249]
Step 2 of 4: ketol-acid reductoisomerase (NADP(+)) (EC 1.1.1.86); ketol-acid reductoisomerase [NAD(P)(+)] (EC 1.1.1.383). Genes: ilvC (INP59_15220, A0A7M2XTP1)
  (2R)-2,3-dihydroxy-3-methylbutanoate + NADP(+) = (2S)-2-acetolactate + NADPH + H(+) [RHEA:22068]
  (2R,3R)-2,3-dihydroxy-3-methylpentanoate + NADP(+) = (S)-2-ethyl-2-hydroxy-3-oxobutanoate + NADPH + H(+) [RHEA:13493]
Step 3 of 4: dihydroxy-acid dehydratase (EC 4.2.1.9). Genes: ilvD (INP59_15240, A0A7M2XK01)
  (2R)-2,3-dihydroxy-3-methylbutanoate = 3-methyl-2-oxobutanoate + H2O [RHEA:24809]
  (2R,3R)-2,3-dihydroxy-3-methylpentanoate = (S)-3-methyl-2-oxopentanoate + H2O [RHEA:27694]
Step 3 of 4: dihydroxy-acid dehydratase (EC 4.2.1.9). Genes: ilvD (INP59_21140, A0A7M2XLL2)
  (2R,3R)-2,3-dihydroxy-3-methylpentanoate = (S)-3-methyl-2-oxopentanoate + H2O [RHEA:27694]
  (2R)-2,3-dihydroxy-3-methylbutanoate = 3-methyl-2-oxobutanoate + H2O [RHEA:24809]
Step 4 of 4: branched-chain-amino-acid transaminase (EC 2.6.1.42). Genes: INP59_14095 (A0A495NNB7)
  L-valine + 2-oxoglutarate = 3-methyl-2-oxobutanoate + L-glutamate [RHEA:24813]
  L-leucine + 2-oxoglutarate = 4-methyl-2-oxopentanoate + L-glutamate [RHEA:18321]
  L-isoleucine + 2-oxoglutarate = (S)-3-methyl-2-oxopentanoate + L-glutamate [RHEA:24801]
